RNA processing > RNA modification > mRNA methylation > N6-methylated AMP degradation
Zea mays, MapMan bin assignment (MapMan store resource 537)

Identifier: 16.2.5.4
Parent bin: RNA processing > RNA modification > mRNA methylation
Child terms with annotated genes: RNA processing > RNA modification > mRNA methylation > N6-methylated AMP degradation > N6-methylated-AMP deaminase (MAPDA/ADAL) (1)

RNA processing > RNA modification > mRNA methylation > N6-methylated AMP degradation > N6-methylated-AMP deaminase (MAPDA/ADAL) (1):
LOC100194033
